KBase model GCF_000022045.1: Glycerophospholipid metabolism
Organism: Cyanothece sp. PCC 7425
82 reactions and 13 genes.
The model file names no subsystems; reactions are grouped by the subsystem or pathway that their identifiers have in BiGG, VMH, KEGG or MetaCyc, so a group may be only a fragment of its pathway.

1. Lysophospholipase L1 (2-acylglycerophosphoethanolamine, n-C16:1) (periplasm) (rxn08807_c0), EC 3.1.1.5
   H2O + 1-Acyl-sn-glycero-3-phosphoethanolamine hexadec-9-enoyl ⇌ H+ + Glycerophosphoethanolamine + hexadecenoate  (cytosol)
   Genes: CYAN7425_RS18465 and CYAN7425_RS14060

2. Lysophospholipase L2 (2-acylglycerophosphoethanolamine, n-C12:0) (rxn08838_c0), EC 3.1.1.5
   H2O + 2-Acyl-sn-glycero-3-phosphoethanolamine dodecanoyl ⇌ H+ + Glycerophosphoethanolamine + ddca  (cytosol)
   Genes: CYAN7425_RS18465 and CYAN7425_RS14060

3. Lysophospholipase L1 (2-acylglycerophosphoethanolamine, n-C18:1) (periplasm) (rxn08809_c0), EC 3.1.1.5
   H2O + L-2-Lysophosphatidylethanolamine ⇌ H+ + Glycerophosphoethanolamine + octadecenoate  (cytosol)
   Genes: CYAN7425_RS18465 and CYAN7425_RS14060

4. Lysophospholipase L2 (2-acylglycerophosphoethanolamine, n-C16:0) (rxn08841_c0), EC 3.1.1.5
   H2O + 2-Acyl-sn-glycero-3-phosphoethanolamine (n-C16:0) ⇌ H+ + Palmitate + Glycerophosphoethanolamine  (cytosol)
   Genes: CYAN7425_RS18465 and CYAN7425_RS14060

5. Lysophospholipase L1 (2-acylglycerophosphotidate, n-C16:0) (periplasm) (rxn08799_c0), EC 3.1.1.5
   H2O + 1-hexadecanoyl-sn-glycerol 3-phosphate ⇌ 2 H+ + Glycerol-3-phosphate + Palmitate  (cytosol)
   Genes: CYAN7425_RS18465 and CYAN7425_RS14060

6. Lysophospholipase L2 (2-acylglycerophosphotidate, n-C12:0) (rxn08817_c0), EC 3.1.1.5
   H2O + 2-dodecanoyl-sn-glycerol 3-phosphate ⇌ 2 H+ + Glycerol-3-phosphate + ddca  (cytosol)
   Genes: CYAN7425_RS18465 and CYAN7425_RS14060

7. Lysophospholipase L1 (2-acylglycerophosphotidate, n-C12:0) (periplasm) (rxn08796_c0), EC 3.1.1.5
   H2O + 1-dodecanoyl-sn-glycerol 3-phosphate ⇌ H+ + Glycerol-3-phosphate + ddca  (cytosol)
   Genes: CYAN7425_RS18465 and CYAN7425_RS14060

8. Lysophospholipase L2 (2-acylglycerophosphotidate, n-C18:1) (rxn08823_c0), EC 3.1.1.5
   H2O + 2-octadec-11-enoyl-sn-glycerol 3-phosphate ⇌ 2 H+ + Glycerol-3-phosphate + octadecenoate  (cytosol)
   Genes: CYAN7425_RS18465 and CYAN7425_RS14060

9. Lysophospholipase L1 (2-acylglycerophosphotidate, n-C18:1) (periplasm) (rxn08802_c0), EC 3.1.1.5
   H2O + 1-octadec-11-enoyl-sn-glycerol 3-phosphate ⇌ 2 H+ + Glycerol-3-phosphate + octadecenoate  (cytosol)
   Genes: CYAN7425_RS18465 and CYAN7425_RS14060

10. sn-Glycerol-3-phosphate:NADP+ 2-oxidoreductase (rxn00612_c0), EC 1.1.1.94
   NADP + Glycerol-3-phosphate ⇌ NADPH + H+ + Glycerone-phosphate  (cytosol)
   Genes: CYAN7425_RS12695

11. sn-Glycerol-3-phosphate:NAD+ 2-oxidoreductase (rxn00611_c0), EC 1.1.1.8, 1.1.1.94
   NAD + Glycerol-3-phosphate ⇌ NADH + H+ + Glycerone-phosphate  (cytosol)
   Genes: CYAN7425_RS12695

12. glycerol-3-phosphate acyltransferase (C18:0) (rxn08551_c0), EC 2.3.1.15
   H+ + Glycerol-3-phosphate + Octadecanoyl-ACP → ACP + 1-octadecanoyl-sn-glycerol 3-phosphate  (cytosol)
   Genes: CYAN7425_RS00250 and CYAN7425_RS11335

13. Lysophospholipase L1 (2-acylglycerophosphotidate, n-C18:0) (periplasm) (rxn08801_c0), EC 3.1.1.5
   H2O + 1-octadecanoyl-sn-glycerol 3-phosphate ⇌ H+ + Glycerol-3-phosphate + ocdca  (cytosol)
   Genes: CYAN7425_RS18465 and CYAN7425_RS14060

14. Phosphatidylglycerol synthase (n-C16:0) (rxn09111_c0), EC 2.7.8.5
   Glycerol-3-phosphate + CDP-1,2-dihexadecanoylglycerol ⇌ CMP + Phosphatidylglycerophosphate dihexadecanoyl  (cytosol)
   Genes: CYAN7425_RS22895 and CYAN7425_RS17820

15. Phosphatidylglycerol synthase (n-C18:1) (rxn09114_c0), EC 2.7.8.5
   Glycerol-3-phosphate + CDP-1,2-dioctadec-11-enoylglycerol ⇌ CMP + Phosphatidylglycerophosphate dioctadec-11-enoyl  (cytosol)
   Genes: CYAN7425_RS22895 and CYAN7425_RS17820

16. Lysophospholipase L2 (2-acylglycerophosphotidate, n-C18:0) (rxn08822_c0), EC 3.1.1.5
   H2O + 2-octadecanoyl-sn-glycerol 3-phosphate ⇌ 2 H+ + Glycerol-3-phosphate + ocdca  (cytosol)
   Genes: CYAN7425_RS18465 and CYAN7425_RS14060

17. Lysophospholipase L2 (2-acylglycerophosphotidate, n-C16:1) (rxn08821_c0), EC 3.1.1.5
   H2O + 2-hexadec-9-enoyl-sn-glycerol 3-phosphate ⇌ 2 H+ + Glycerol-3-phosphate + hexadecenoate  (cytosol)
   Genes: CYAN7425_RS18465 and CYAN7425_RS14060

18. glycerol-3-phosphate acyltransferase (C12:0) (rxn08546_c0), EC 2.3.1.15
   Glycerol-3-phosphate + Dodecanoyl-ACP → ACP + 1-dodecanoyl-sn-glycerol 3-phosphate  (cytosol)
   Genes: CYAN7425_RS00250 and CYAN7425_RS11335

19. 1-tetradecanoyl-sn-glycerol 3-phosphate O-acyltransferase (n-C12:0) (rxn08083_c0), EC 2.3.1.51
   H+ + Dodecanoyl-ACP + 1-dodecanoyl-sn-glycerol 3-phosphate → ACP + 1,2-didodecanoyl-sn-glycerol 3-phosphate  (cytosol)
   Genes: CYAN7425_RS01740 and CYAN7425_RS17810 and CYAN7425_RS20575

20. CDP-diacylglycerol synthetase (n-C12:0) (rxn08306_c0), EC 2.7.7.41
   CTP + 1,2-didodecanoyl-sn-glycerol 3-phosphate ⇌ PPi + H+ + CDP-1,2-didodecanoylglycerol  (cytosol)
   Genes: CYAN7425_RS17815 and CYAN7425_RS09295

21. Phosphatidylglycerol synthase (n-C12:0) (rxn09108_c0), EC 2.7.8.5
   Glycerol-3-phosphate + CDP-1,2-didodecanoylglycerol ⇌ CMP + Phosphatidylglycerophosphate didodecanoyl  (cytosol)
   Genes: CYAN7425_RS22895 and CYAN7425_RS17820

22. diacylglycerol kinase (n-C12:0) (rxn08294_c0), EC 2.7.1.107
   ATP + 1,2-Diacyl-sn-glycerol didodecanoyl ⇌ ADP + 1,2-didodecanoyl-sn-glycerol 3-phosphate  (cytosol)
   Genes: CYAN7425_RS21085

23. Phosphatidylglycerol synthase (n-C18:0) (rxn09113_c0), EC 2.7.8.5
   Glycerol-3-phosphate + CDP-1,2-dioctadecanoylglycerol ⇌ CMP + Phosphatidylglycerophosphate dioctadecanoyl  (cytosol)
   Genes: CYAN7425_RS22895 and CYAN7425_RS17820

24. phosphatidylglycerol phosphate phosphatase (n-C18:0) (rxn09106_c0), EC 3.1.3.27
   H2O + Phosphatidylglycerophosphate dioctadecanoyl → Phosphate + H+ + Phosphatidylglycerol dioctadecanoyl  (cytosol)

25. Lysophospholipase L2 (2-acylglycerophosphotidate, n-C16:0) (rxn08820_c0), EC 3.1.1.5
   H2O + 2-hexadecanoyl-sn-glycerol 3-phosphate ⇌ 2 H+ + Glycerol-3-phosphate + Palmitate  (cytosol)
   Genes: CYAN7425_RS18465 and CYAN7425_RS14060

26. glycerol-3-phosphate acyltransferase (C14:0) (rxn08547_c0), EC 2.3.1.15
   Glycerol-3-phosphate + Myristoyl-ACP → ACP + 1-tetradecanoyl-sn-glycerol 3-phosphate  (cytosol)
   Genes: CYAN7425_RS00250 and CYAN7425_RS11335

27. 1-tetradecanoyl-sn-glycerol 3-phosphate O-acyltransferase (n-C14:0) (rxn08084_c0), EC 2.3.1.51
   H+ + Myristoyl-ACP + 1-tetradecanoyl-sn-glycerol 3-phosphate → ACP + 1,2-ditetradecanoyl-sn-glycerol 3-phosphate  (cytosol)
   Genes: CYAN7425_RS01740 and CYAN7425_RS17810 and CYAN7425_RS20575

28. CDP-diacylglycerol synthetase (n-C14:0) (rxn08307_c0), EC 2.7.7.41
   CTP + 1,2-ditetradecanoyl-sn-glycerol 3-phosphate ⇌ PPi + H+ + CDP-1,2-ditetradecanoylglycerol  (cytosol)
   Genes: CYAN7425_RS17815 and CYAN7425_RS09295

29. Phosphatidylglycerol synthase (n-C14:0) (rxn09109_c0), EC 2.7.8.5
   Glycerol-3-phosphate + CDP-1,2-ditetradecanoylglycerol ⇌ CMP + Phosphatidylglycerophosphate ditetradecanoyl  (cytosol)
   Genes: CYAN7425_RS22895 and CYAN7425_RS17820

30. diacylglycerol kinase (n-C14:0) (rxn08295_c0), EC 2.7.1.107
   ATP + 1,2-Diacyl-sn-glycerol ditetradecanoyl ⇌ ADP + 1,2-ditetradecanoyl-sn-glycerol 3-phosphate  (cytosol)
   Genes: CYAN7425_RS21085

31. Lysophospholipase L1 (2-acylglycerophosphotidate, n-C14:0) (periplasm) (rxn08797_c0), EC 3.1.1.5
   H2O + 1-tetradecanoyl-sn-glycerol 3-phosphate ⇌ H+ + Glycerol-3-phosphate + Myristic acid  (cytosol)
   Genes: CYAN7425_RS18465 and CYAN7425_RS14060

32. glycerol-3-phosphate acyltransferase (C18:1) (rxn08552_c0), EC 2.3.1.15
   2 H+ + Glycerol-3-phosphate + Octadecenoyl-ACP → ACP + 1-octadec-11-enoyl-sn-glycerol 3-phosphate  (cytosol)
   Genes: CYAN7425_RS00250 and CYAN7425_RS11335

33. 1-octadec-7-enoyl-sn-glycerol 3-phosphate O-acyltransferase (n-C18:1) (rxn08089_c0), EC 2.3.1.51
   H+ + Octadecenoyl-ACP + 1-octadec-11-enoyl-sn-glycerol 3-phosphate → ACP + 1,2-dioctadec-11-enoyl-sn-glycerol 3-phosphate  (cytosol)
   Genes: CYAN7425_RS01740 and CYAN7425_RS17810 and CYAN7425_RS20575

34. diacylglycerol kinase (n-C18:1) (rxn08300_c0), EC 2.7.1.107
   ATP + 1,2-Diacyl-sn-glycerol dioctadec-11-enoyl ⇌ ADP + 1,2-dioctadec-11-enoyl-sn-glycerol 3-phosphate  (cytosol)
   Genes: CYAN7425_RS21085

35. CDP-diacylglycerol synthetase (n-C18:1) (rxn08312_c0), EC 2.7.7.41
   CTP + 1,2-dioctadec-11-enoyl-sn-glycerol 3-phosphate ⇌ PPi + H+ + CDP-1,2-dioctadec-11-enoylglycerol  (cytosol)
   Genes: CYAN7425_RS17815 and CYAN7425_RS09295

36. Phosphatidylglycerol synthase (n-C14:1) (rxn09110_c0), EC 2.7.8.5
   Glycerol-3-phosphate + CDP-1,2-ditetradec-7-enoylglycerol ⇌ CMP + Phosphatidylglycerophosphate ditetradec-7-enoyl  (cytosol)
   Genes: CYAN7425_RS22895 and CYAN7425_RS17820

37. Lysophospholipase L2 (2-acylglycerophosphotidate, n-C14:0) (rxn08818_c0), EC 3.1.1.5
   H2O + 2-tetradecanoyl-sn-glycerol 3-phosphate ⇌ 2 H+ + Glycerol-3-phosphate + Myristic acid  (cytosol)
   Genes: CYAN7425_RS18465 and CYAN7425_RS14060

38. glycerol-3-phosphate acyltransferase (C14:1) (rxn08548_c0), EC 2.3.1.15
   2 H+ + Glycerol-3-phosphate + Tetradecenoyl-ACP → ACP + 1-tetradec-7-enoyl-sn-glycerol 3-phosphate  (cytosol)
   Genes: CYAN7425_RS00250 and CYAN7425_RS11335

39. Lysophospholipase L1 (2-acylglycerophosphotidate, n-C14:1) (periplasm) (rxn08798_c0), EC 3.1.1.5
   H2O + 1-tetradec-7-enoyl-sn-glycerol 3-phosphate → 2 H+ + Glycerol-3-phosphate + tetradecenoate  (cytosol)
   Genes: CYAN7425_RS18465 and CYAN7425_RS14060

40. glycerol-3-phosphate acyltransferase (C16:1) (rxn08550_c0), EC 2.3.1.15
   2 H+ + Glycerol-3-phosphate + Hexadecenoyl-ACP → ACP + 1-hexadec-9-enoyl-sn-glycerol 3-phosphate  (cytosol)
   Genes: CYAN7425_RS00250 and CYAN7425_RS11335

41. 1-hexadec-7-enoyl-sn-glycerol 3-phosphate O-acyltransferase (n-C16:1) (rxn08087_c0), EC 2.3.1.51
   H+ + Hexadecenoyl-ACP + 1-hexadec-9-enoyl-sn-glycerol 3-phosphate → ACP + 1,2-dihexadec-9-enoyl-sn-glycerol 3-phosphate  (cytosol)
   Genes: CYAN7425_RS01740 and CYAN7425_RS17810 and CYAN7425_RS20575

42. CDP-diacylglycerol synthetase (n-C16:1) (rxn08310_c0), EC 2.7.7.41
   CTP + 1,2-dihexadec-9-enoyl-sn-glycerol 3-phosphate ⇌ PPi + H+ + CDP-1,2-dihexadec-9-enoylglycerol  (cytosol)
   Genes: CYAN7425_RS17815 and CYAN7425_RS09295

43. Phosphatidylglycerol synthase (n-C16:1) (rxn09112_c0), EC 2.7.8.5
   Glycerol-3-phosphate + CDP-1,2-dihexadec-9-enoylglycerol ⇌ CMP + Phosphatidylglycerophosphate dihexadec-9-enoyl  (cytosol)
   Genes: CYAN7425_RS22895 and CYAN7425_RS17820

44. diacylglycerol kinase (n-C16:1) (rxn08298_c0), EC 2.7.1.107
   ATP + 1,2-Diacyl-sn-glycerol dihexadec-9-enoyl ⇌ ADP + 1,2-dihexadec-9-enoyl-sn-glycerol 3-phosphate  (cytosol)
   Genes: CYAN7425_RS21085

45. Lysophospholipase L1 (2-acylglycerophosphotidate, n-C16:1) (periplasm) (rxn08800_c0), EC 3.1.1.5
   H2O + 1-hexadec-9-enoyl-sn-glycerol 3-phosphate ⇌ 2 H+ + Glycerol-3-phosphate + hexadecenoate  (cytosol)
   Genes: CYAN7425_RS18465 and CYAN7425_RS14060

46. glycerol-3-phosphate acyltransferase (C16:0) (rxn08549_c0), EC 2.3.1.15
   2 H+ + Glycerol-3-phosphate + Palmitoyl-ACP → ACP + 1-hexadecanoyl-sn-glycerol 3-phosphate  (cytosol)
   Genes: CYAN7425_RS00250 and CYAN7425_RS11335

47. 1-hexadecanoyl-sn-glycerol 3-phosphate O-acyltransferase (n-C16:0) (rxn08086_c0), EC 2.3.1.51
   H+ + Palmitoyl-ACP + 1-hexadecanoyl-sn-glycerol 3-phosphate → ACP + 1,2-dihexadecanoyl-sn-glycerol 3-phosphate  (cytosol)
   Genes: CYAN7425_RS01740 and CYAN7425_RS17810 and CYAN7425_RS20575

48. diacylglycerol kinase (n-C16:0) (rxn08297_c0), EC 2.7.1.107
   ATP + 1,2-Diacyl-sn-glycerol dihexadecanoyl ⇌ ADP + 1,2-dihexadecanoyl-sn-glycerol 3-phosphate  (cytosol)
   Genes: CYAN7425_RS21085

49. CDP-diacylglycerol synthetase (n-C16:0) (rxn08309_c0), EC 2.7.7.41
   CTP + 1,2-dihexadecanoyl-sn-glycerol 3-phosphate ⇌ PPi + H+ + CDP-1,2-dihexadecanoylglycerol  (cytosol)
   Genes: CYAN7425_RS17815 and CYAN7425_RS09295

50. sn-Glycero-3-phosphoethanolamine glycerophosphohydrolase (rxn01073_c0), EC 3.1.4.2, 3.1.4.46
   H+ + Glycerol-3-phosphate + Aminoethanol → H2O + Glycerophosphoethanolamine  (cytosol)

51. Lysophospholipase L2 (2-acylglycerophosphoethanolamine, n-C18:1) (rxn08844_c0), EC 3.1.1.5
   H2O + 2-Acyl-sn-glycero-3-phosphoethanolamine octadec-11-enoyl ⇌ H+ + Glycerophosphoethanolamine + octadecenoate  (cytosol)
   Genes: CYAN7425_RS18465 and CYAN7425_RS14060

52. Lysophospholipase L2 (2-acylglycerophosphoethanolamine, n-C14:0) (rxn08839_c0), EC 3.1.1.5
   H2O + 2-Acyl-sn-glycero-3-phosphoethanolamine tetradecanoyl ⇌ H+ + Glycerophosphoethanolamine + Myristic acid  (cytosol)
   Genes: CYAN7425_RS18465 and CYAN7425_RS14060

53. Lysophospholipase L2 (2-acylglycerophosphoethanolamine, n-C18:0) (rxn08843_c0), EC 3.1.1.5
   H2O + 2-Acyl-sn-glycero-3-phosphoethanolamine (n-C18:0) ⇌ H+ + Glycerophosphoethanolamine + ocdca  (cytosol)
   Genes: CYAN7425_RS18465 and CYAN7425_RS14060

54. Lysophospholipase L1 (2-acylglycerophosphoethanolamine, n-C14:0) (periplasm) (rxn08804_c0), EC 3.1.1.5
   H2O + 1-Acyl-sn-glycero-3-phosphoethanolamine tetradecanoyl ⇌ H+ + Glycerophosphoethanolamine + Myristic acid  (cytosol)
   Genes: CYAN7425_RS18465 and CYAN7425_RS14060

55. Lysophospholipase L1 (2-acylglycerophosphoethanolamine, n-C12:0) (periplasm) (rxn08803_c0), EC 3.1.1.5
   H2O + 1-Acyl-sn-glycero-3-phosphoethanolamine dodecanoyl ⇌ H+ + Glycerophosphoethanolamine + ddca  (cytosol)
   Genes: CYAN7425_RS18465 and CYAN7425_RS14060

56. Lysophospholipase L1 (2-acylglycerophosphoethanolamine, n-C16:0) (periplasm) (rxn08806_c0), EC 3.1.1.5
   H2O + 1-Acyl-sn-glycero-3-phosphoethanolamine hexadecanoyl ⇌ H+ + Palmitate + Glycerophosphoethanolamine  (cytosol)
   Genes: CYAN7425_RS18465 and CYAN7425_RS14060

57. Lysophospholipase L1 (2-acylglycerophosphoglycerol, n-C16:0) (periplasm) (rxn08813_c0), EC 3.1.1.5
   H2O + 1-Acyl-sn-glycero-3-phosphoglycerol hexadecanoyl ⇌ H+ + Palmitate + Glycerophosphoglycerol  (cytosol)
   Genes: CYAN7425_RS18465 and CYAN7425_RS14060

58. Lysophospholipase L2 (2-acylglycerophosphoglycerol, n-C16:0) (rxn08848_c0), EC 3.1.1.5
   H2O + 2-Acyl-sn-glycero-3-phosphoglycerol hexadecanoyl ⇌ H+ + Palmitate + Glycerophosphoglycerol  (cytosol)
   Genes: CYAN7425_RS18465 and CYAN7425_RS14060

59. Lysophospholipase L1 (2-acylglycerophosphoglycerol, n-C16:1) (periplasm) (rxn08814_c0), EC 3.1.1.5
   H2O + 1-Acyl-sn-glycero-3-phosphoglycerol hexadec-9-enoyl ⇌ H+ + Glycerophosphoglycerol + hexadecenoate  (cytosol)
   Genes: CYAN7425_RS18465 and CYAN7425_RS14060

60. Lysophospholipase L2 (2-acylglycerophosphoglycerol, n-C12:0) (rxn08845_c0), EC 3.1.1.5
   H2O + 2-Acyl-sn-glycero-3-phosphoglycerol dodecanoyl ⇌ H+ + ddca + Glycerophosphoglycerol  (cytosol)
   Genes: CYAN7425_RS18465 and CYAN7425_RS14060

61. Lysophospholipase L1 (2-acylglycerophosphoglycerol, n-C12:0) (periplasm) (rxn08810_c0), EC 3.1.1.5
   H2O + 1-Acyl-sn-glycero-3-phosphoglycerol dodecanoyl ⇌ H+ + ddca + Glycerophosphoglycerol  (cytosol)
   Genes: CYAN7425_RS18465 and CYAN7425_RS14060

62. Lysophospholipase L1 (2-acylglycerophosphoglycerol, n-C18:0) (periplasm) (rxn08815_c0), EC 3.1.1.5
   H2O + 1-Acyl-sn-glycero-3-phosphoglycerol octadecanoyl ⇌ H+ + ocdca + Glycerophosphoglycerol  (cytosol)
   Genes: CYAN7425_RS18465 and CYAN7425_RS14060

63. Lysophospholipase L2 (2-acylglycerophosphoglycerol, n-C18:0) (rxn08850_c0), EC 3.1.1.5
   H2O + 2-Acyl-sn-glycero-3-phosphoglycerol octadecanoyl ⇌ H+ + ocdca + Glycerophosphoglycerol  (cytosol)
   Genes: CYAN7425_RS18465 and CYAN7425_RS14060

64. Phospholipase A2 (phosphatidylethanolamine, n-C18:0) (periplasm) (rxn09156_c0), EC 3.1.1.4
   3 H+ + ocdca + L-2-Lysophosphatidylethanolamine → H2O + phosphatidylethanolamine dioctadecanoyl  (cytosol)

65. Lysophospholipase L1 (2-acylglycerophosphoglycerol, n-C14:1) (periplasm) (rxn08812_c0), EC 3.1.1.5
   H2O + 1-Acyl-sn-glycero-3-phosphoglycerol tetradec-7-enoyl ⇌ H+ + Glycerophosphoglycerol + tetradecenoate  (cytosol)
   Genes: CYAN7425_RS18465 and CYAN7425_RS14060

66. Lysophospholipase L2 (2-acylglycerophosphoglycerol, n-C14:0) (rxn08846_c0), EC 3.1.1.5
   H2O + 2-Acyl-sn-glycero-3-phosphoglycerol tetradecanoyl ⇌ H+ + Glycerophosphoglycerol + Myristic acid  (cytosol)
   Genes: CYAN7425_RS18465 and CYAN7425_RS14060

67. Lysophospholipase L2 (2-acylglycerophosphoglycerol, n-C18:1) (rxn08851_c0), EC 3.1.1.5
   H2O + 2-Acyl-sn-glycero-3-phosphoglycerol octadec-11-enoyl ⇌ H+ + Glycerophosphoglycerol + octadecenoate  (cytosol)
   Genes: CYAN7425_RS18465 and CYAN7425_RS14060

68. Lysophospholipase L1 (2-acylglycerophosphoglycerol, n-C14:0) (periplasm) (rxn08811_c0), EC 3.1.1.5
   H2O + 1-Acyl-sn-glycero-3-phosphoglycerol tetradecanoyl ⇌ H+ + Glycerophosphoglycerol + Myristic acid  (cytosol)
   Genes: CYAN7425_RS18465 and CYAN7425_RS14060

69. Lysophospholipase L1 (2-acylglycerophosphoglycerol, n-C18:1) (periplasm) (rxn08816_c0), EC 3.1.1.5
   H2O + 1-Acyl-sn-glycero-3-phosphoglycerol octadec-11-enoyl ⇌ H+ + Glycerophosphoglycerol + octadecenoate  (cytosol)
   Genes: CYAN7425_RS18465 and CYAN7425_RS14060

70. Lysophospholipase L2 (2-acylglycerophosphoglycerol, n-C16:1) (rxn08849_c0), EC 3.1.1.5
   H2O + 2-Acyl-sn-glycero-3-phosphoglycerol hexadec-9-enoyl ⇌ H+ + Glycerophosphoglycerol + hexadecenoate  (cytosol)
   Genes: CYAN7425_RS18465 and CYAN7425_RS14060

71. Lysophospholipase L2 (2-acylglycerophosphoethanolamine, n-C16:1) (rxn08842_c0), EC 3.1.1.5
   H2O + 2-Acyl-sn-glycero-3-phosphoethanolamine hexadec-9-enoyl ⇌ H+ + Glycerophosphoethanolamine + hexadecenoate  (cytosol)
   Genes: CYAN7425_RS18465 and CYAN7425_RS14060

72. Lysophospholipase L1 (2-acylglycerophosphoethanolamine, n-C14:1) (periplasm) (rxn08805_c0), EC 3.1.1.5
   H2O + 1-Acyl-sn-glycero-3-phosphoethanolamine tetradec-7-enoyl ⇌ H+ + Glycerophosphoethanolamine + tetradecenoate  (cytosol)
   Genes: CYAN7425_RS18465 and CYAN7425_RS14060

73. 1-tetradec-7-enoyl-sn-glycerol 3-phosphate O-acyltransferase (n-C14:1) (rxn08085_c0), EC 2.3.1.51
   H+ + Tetradecenoyl-ACP + 1-tetradec-7-enoyl-sn-glycerol 3-phosphate → ACP + 1,2-ditetradec-7-enoyl-sn-glycerol 3-phosphate  (cytosol)
   Genes: CYAN7425_RS01740 and CYAN7425_RS17810 and CYAN7425_RS20575

74. diacylglycerol kinase (n-C14:1) (rxn08296_c0), EC 2.7.1.107
   ATP + 1,2-Diacyl-sn-glycerol ditetradec-7-enoyl ⇌ ADP + 1,2-ditetradec-7-enoyl-sn-glycerol 3-phosphate  (cytosol)
   Genes: CYAN7425_RS21085

75. CDP-diacylglycerol synthetase (n-C14:1) (rxn08308_c0), EC 2.7.7.41
   CTP + 1,2-ditetradec-7-enoyl-sn-glycerol 3-phosphate ⇌ PPi + H+ + CDP-1,2-ditetradec-7-enoylglycerol  (cytosol)
   Genes: CYAN7425_RS17815 and CYAN7425_RS09295

76. 1-octadecanoyl-sn-glycerol 3-phosphate O-acyltransferase (n-C18:0) (rxn08088_c0), EC 2.3.1.51
   2 H+ + Octadecanoyl-ACP + 1-octadecanoyl-sn-glycerol 3-phosphate → ACP + 1,2-dioctadecanoyl-sn-glycerol 3-phosphate  (cytosol)
   Genes: CYAN7425_RS01740 and CYAN7425_RS17810 and CYAN7425_RS20575

77. CDP-diacylglycerol synthetase (n-C18:0) (rxn08311_c0), EC 2.7.7.41
   CTP + 1,2-dioctadecanoyl-sn-glycerol 3-phosphate ⇌ PPi + H+ + CDP-1,2-dioctadecanoylglycerol  (cytosol)
   Genes: CYAN7425_RS17815 and CYAN7425_RS09295

78. diacylglycerol kinase (n-C18:0) (rxn08299_c0), EC 2.7.1.107
   ATP + 1,2-Diacyl-sn-glycerol dioctadecanoyl ⇌ ADP + 1,2-dioctadecanoyl-sn-glycerol 3-phosphate  (cytosol)
   Genes: CYAN7425_RS21085

79. Lysophospholipase L2 (2-acylglycerophosphoglycerol, n-C14:1) (rxn08847_c0), EC 3.1.1.5
   H2O + 2-Acyl-sn-glycero-3-phosphoglycerol tetradec-7-enoyl → H+ + Glycerophosphoglycerol + tetradecenoate  (cytosol)
   Genes: CYAN7425_RS18465 and CYAN7425_RS14060

80. Lysophospholipase L2 (2-acylglycerophosphoethanolamine, n-C14:1) (rxn08840_c0), EC 3.1.1.5
   H2O + 2-Acyl-sn-glycero-3-phosphoethanolamine tetradec-7-enoyl → H+ + Glycerophosphoethanolamine + tetradecenoate  (cytosol)
   Genes: CYAN7425_RS18465 and CYAN7425_RS14060

81. Lysophospholipase L1 (2-acylglycerophosphoethanolamine, n-C18:0) (periplasm) (rxn08808_c0), EC 3.1.1.5
   H2O + H+ + L-2-Lysophosphatidylethanolamine → Glycerophosphoethanolamine + ocdca  (cytosol)
   Genes: CYAN7425_RS18465 and CYAN7425_RS14060

82. Lysophospholipase L2 (2-acylglycerophosphotidate, n-C14:1) (rxn08819_c0), EC 3.1.1.5
   H2O + 2-tetradec-7-enoyl-sn-glycerol 3-phosphate → 2 H+ + Glycerol-3-phosphate + tetradecenoate  (cytosol)
   Genes: CYAN7425_RS18465 and CYAN7425_RS14060

Genes: CYAN7425_RS18465, CYAN7425_RS14060, CYAN7425_RS01740, CYAN7425_RS17810, CYAN7425_RS20575, CYAN7425_RS21085, CYAN7425_RS17815, CYAN7425_RS09295, CYAN7425_RS12695, CYAN7425_RS00250, CYAN7425_RS11335, CYAN7425_RS22895, CYAN7425_RS17820